A KEGG organism pathway
Organism: Pseudodesulfovibrio aespoeensis (Prokaryotes > Bacteria > Thermodesulfobacteriota > Pseudodesulfovibrio)
Genes are placed on KEGG's reference pathway by orthology. The organism may not use every step.

[Reactions]
* (S)-2-Hydroxyglutarate => 2-Oxoglutarate. (S)-2-Hydroxyglutarate + Quinone <=> 2-Oxoglutarate + Hydroquinone (R12217, EC 1.1.5.13). Catalysed by (S)-2-hydroxyglutarate dehydrogenase: Daes_1858.
* Enzyme N6-(dihydrolipoyl)lysine => Enzyme N6-(lipoyl)lysine. Enzyme N6-(dihydrolipoyl)lysine + NAD+ <=> Enzyme N6-(lipoyl)lysine + NADH + H+ (R07618, EC 1.8.1.4). Catalysed by dihydrolipoyl dehydrogenase: Daes_2165.
* L-Lysine <=> (3S)-3,6-Diaminohexanoate (R00461, EC 5.4.3.2). Catalysed by lysine 2,3-aminomutase: Daes_0845, Daes_2713.

The pathway described above: Lysine degradation - Pseudodesulfovibrio aespoeensis
KEGG pathway das00310
Class: Metabolism > Amino acid metabolism
